Complex: Predicted complex FAM163A-INSL3-NMB-RNF123 and others
Organism: Homo sapiens
Complex Portal accession: CPX-18170

Components:
1. NMB (Neuromedin-B, UniProt P08949)
2. INSL3 (Insulin-like 3, UniProt P51460)
3. RNF123 (E3 ubiquitin-protein ligase RNF123, UniProt Q5XPI4)
4. FAM163A (Protein FAM163A, UniProt Q96GL9)
5. UBAC1 (Ubiquitin-associated domain-containing protein 1, UniProt Q9BSL1)

hu.MAP: huMAP3_10037.1
Evidence: machine learning method evidence used in automatic assertion (ECO:0008004)